EMBL GEMs Bartonella tribocorum CIP 105476: Valine, leucine, and isoleucine metabolism
Organism: Bartonella tribocorum CIP 105476
11 reactions and 4 genes.
The model file names no subsystems; reactions are grouped by the subsystem or pathway that their identifiers have in BiGG, VMH, KEGG or MetaCyc, so a group may be only a fragment of its pathway.

1. Acetolactate synthase (ACLS), EC 2.2.1.6
   H+ + 2 Pyruvate => (S)-2-Acetolactate + CO2  (cytosol)

2. Ketol-acid reductoisomerase (2,3-dihydroxy-3-methylbutanoate) (KARA1), EC 1.1.1.86
   (R)-2,3-Dihydroxy-3-methylbutanoate + NADP+ <=> (S)-2-Acetolactate + H+ + NADPH  (cytosol)
   Genes: WP_012232023.1

3. Dihydroxy-acid dehydratase (2,3-dihydroxy-3-methylbutanoate) (DHAD1), EC 4.2.1.9
   (R)-2,3-Dihydroxy-3-methylbutanoate => 3-Methyl-2-oxobutanoate + H2O  (cytosol)
   Genes: WP_012230426.1

4. Valine transaminase (VALTA), EC 2.6.1.6
   2-Oxoglutarate + L-Valine <=> 3-Methyl-2-oxobutanoate + L-Glutamate  (cytosol)
   Genes: WP_012231918.1

5. Isoleucine transaminase (ILETA), EC 2.6.1.42
   2-Oxoglutarate + L-Isoleucine <=> (S)-3-Methyl-2-oxopentanoate + L-Glutamate  (cytosol)
   Genes: WP_012231918.1

6. Leucine transaminase (LEUTA), EC 2.6.1.67
   2-Oxoglutarate + L-Leucine <=> 4-Methyl-2-oxopentanoate + L-Glutamate  (cytosol)
   Genes: WP_012231918.1

7. L leucine dehydrogenase (LLEUDr), EC 1.4.1.9
   H2O + L-Leucine + NAD+ <=> 4-Methyl-2-oxopentanoate + H+ + NADH + Ammonium  (cytosol)

8. L-threonine deaminase (THRD_L), EC 4.3.1.19
   L-Threonine => 2-Oxobutanoate + Ammonium  (cytosol)
   Genes: WP_012232011.1

9. 2-aceto-2-hydroxybutanoate synthase (ACHBS), EC 2.2.1.6
   2-Oxobutanoate + H+ + Pyruvate => (S)-2-Aceto-2-hydroxybutanoate + CO2  (cytosol)

10. Ketol-acid reductoisomerase (2-Acetolactate) (KARA2), EC 1.1.1.86
   (S)-2-Aceto-2-hydroxybutanoate + H+ + NADPH <=> (R)-2,3-Dihydroxy-3-methylpentanoate + NADP+  (cytosol)
   Genes: WP_012232023.1

11. Dihydroxy-acid dehydratase (2,3-dihydroxy-3-methylpentanoate) (DHAD2), EC 4.2.1.9
   (R)-2,3-Dihydroxy-3-methylpentanoate => (S)-3-Methyl-2-oxopentanoate + H2O  (cytosol)
   Genes: WP_012230426.1